AMP biosynthesis via salvage pathway in Rhizobium giardinii

Class: Purine metabolism. Proteins placed by automatic annotation (unreviewed entries).

Sub-pathway: AMP from ADP
Step 1 of 1: adenylate kinase (EC 2.7.4.3). Genes: adk (GGD55_002819, A0A7W8UCR5), adk (GGD55_006435, A0A7W8UK47)
  AMP + ATP = 2 ADP [RHEA:12973]

Sub-pathway: AMP from adenine
Step 1 of 1: adenine phosphoribosyltransferase (EC 2.4.2.7). Genes: apt (GGD55_000926, A0A7W8UA45)
  AMP + diphosphate = 5-phospho-alpha-D-ribose 1-diphosphate + adenine [RHEA:16609]
